Organism: Tenuifilum thalassicum 38H-str, genome GCF_013265555.1 (Bacteroidota); 11 of 11 orthologous groups of one pathway present.

- MurA, UDP-N-acetylglucosamine enolpyruvyl transferase (COG0766; EC 2.5.1.7): FHG85_RS02430 (WP_173072684.1, 435 aa)
  phosphoenolpyruvate + UDP-N-acetyl-alpha-D-glucosamine = UDP-N-acetyl-3-O-(1-carboxyvinyl)-alpha-D-glucosamine + phosphate
- MurB, UDP-N-acetylmuramate dehydrogenase (COG0812; 1.3.1.98): FHG85_RS07615 (WP_173074578.1, 337 aa)
  UDP-N-acetyl-alpha-D-muramate + NADP(+) = UDP-N-acetyl-3-O-(1-carboxyvinyl)-alpha-D-glucosamine + NADPH + H(+)
- MurC, UDP-N-acetylmuramate-alanine ligase (COG0773; EC 6.3.2.8): FHG85_RS00620 (WP_173072347.1, 458 aa), FHG85_RS02730 (WP_173072772.1, 460 aa)
  UDP-N-acetyl-alpha-D-muramate + L-alanine + ATP = UDP-N-acetyl-alpha-D-muramoyl-L-alanine + ADP + phosphate + H(+)
- MurD, UDP-N-acetylmuramoylalanine-D-glutamate ligase (COG0771; EC 6.3.2.9): FHG85_RS02715 (WP_173072767.1, 444 aa)
  UDP-N-acetyl-alpha-D-muramoyl-L-alanine + D-glutamate + ATP = UDP-N-acetyl-alpha-D-muramoyl-L-alanyl-D-glutamate + ADP + phosphate + H(+)
- MurE, UDP-N-acetylmuramyl tripeptide synthase (COG0769; EC 6.3.2.13): FHG85_RS02705 (WP_173076724.1, 486 aa)
  UDP-N-acetyl-alpha-D-muramoyl-L-alanyl-D-glutamate + meso-2,6-diaminopimelate + ATP = UDP-N-acetyl-alpha-D-muramoyl-L-alanyl-gamma-D-glutamyl-meso-2,6-diaminopimelate + ADP + phosphate + H(+)
- MurF, UDP-N-acetylmuramyl pentapeptide synthase (COG0770; EC 6.3.2.10): FHG85_RS02875 (WP_173072827.1, 822 aa), FHG85_RS04165 (WP_173076746.1, 429 aa)
  UDP-N-acetyl-alpha-D-muramoyl-L-alanyl-gamma-D-glutamyl-L-lysine + D-alanyl-D-alanine + ATP = UDP-N-acetyl-alpha-D-muramoyl-L-alanyl-gamma-D-glutamyl-L-lysyl-D-alanyl-D-alanine + ADP + phosphate + H(+)
- Rfe, UDP-N-acetylmuramyl pentapeptide phosphotransferase/UDP-N-acetylglucosamine-1-phosphate transferase (COG0472; EC 2.7.8.13): FHG85_RS02710 (WP_173072764.1, 417 aa), FHG85_RS08080 (WP_173074761.1, 344 aa)
  UDP-N-acetyl-alpha-D-muramoyl-L-alanyl-gamma-D-glutamyl-L-lysyl-D-alanyl-D-alanine + di-trans,octa-cis-undecaprenyl phosphate = Mur2Ac(oyl-L-Ala-gamma-D-Glu-L-Lys-D-Ala-D-Ala)-di-trans,octa-cis-undecaprenyl diphosphate + UMP
- MurG, UDP-N-acetylglucosamine:LPS N-acetylglucosamine transferase (COG0707; EC 2.4.1.227): FHG85_RS02725 (WP_173072770.1, 373 aa), FHG85_RS12180 (WP_173076289.1, 336 aa)
  Mur2Ac(oyl-L-Ala-gamma-D-Glu-L-Lys-D-Ala-D-Ala)-di-trans,octa-cis-undecaprenyl diphosphate + UDP-N-acetyl-alpha-D-glucosamine = beta-D-GlcNAc-(1->4)-Mur2Ac(oyl-L-Ala-gamma-D-Glu-L-Lys-D-Ala-D-Ala)-di-trans,octa-cis-undecaprenyl diphosphate + UDP + H(+)
- MurI, Glutamate racemase (COG0796; EC 5.1.1.3): FHG85_RS01555 (WP_173072519.1, 272 aa)
  L-glutamate = D-glutamate
- DdlA, D-alanine-D-alanine ligase (COG1181; EC 6.3.2.4): FHG85_RS11255 (WP_173075938.1, 330 aa)
  2 D-alanine + ATP = D-alanyl-D-alanine + ADP + phosphate + H(+)
- Alr, Alanine racemase (COG0787; EC 5.1.1.1): FHG85_RS02875 (WP_173072827.1, 822 aa), FHG85_RS11280 (WP_173075948.1, 383 aa)
  L-alanine = D-alanine

Pathway or system: Mureine biosynthesis.
